EMBL GEMs Roseimaritima ulvae DSM 25454: Lysine biosynthesis
Organism: Roseimaritima ulvae DSM 25454
3 reactions and 2 genes.
The model file names no subsystems; reactions are grouped by the subsystem or pathway that their identifiers have in BiGG, VMH, KEGG or MetaCyc, so a group may be only a fragment of its pathway.

1. L-2,3,4,5-tetrahydrodipicolinate N2-acetyltransferase, EC 2.3.1.89
   Acetyl-CoA + H2O + 2,3,4,5-Tetrahydrodipicolinate -> CoA + N-Acetyl-L-2-amino-6-oxopimelate  (cytosol)
   Genes: WP_068141872.1

2. E N-acetyl-L,L-diaminopimelate aminotransferase, EC 2.6.1.-
   L-Glutamate + N-Acetyl-L-2-amino-6-oxopimelate <-> 2-Oxoglutarate + N6-Acetyl-LL-2,6-diaminoheptanedioate  (cytosol)
   Genes: WP_068137659.1

3. N-acetyl-L,L-diaminopimelate deacetylase, EC 3.5.1.47
   H2O + N6-Acetyl-LL-2,6-diaminoheptanedioate <-> LL-2,6-Diaminoheptanedioate + Acetate  (cytosol)

Genes: WP_068137659.1, WP_068141872.1